Proline degradation in Kozakia baliensis DSM 14400

Genome GCF_001787335.1 (Alphaproteobacteria); 2 of 2 orthologous groups present.

- AdhE, Succinate-semialdehyde dehydrogenase (COG1012; EC 1.2.1.16): A0U89_RS01455 (WP_070403535.1, 504 aa), A0U89_RS01850 (WP_070401909.1, 465 aa), A0U89_RS02860 (WP_070402037.1, 459 aa), A0U89_RS05040 (WP_070402333.1, 473 aa), A0U89_RS05415 (WP_227004292.1, 423 aa), A0U89_RS13365 (WP_070403458.1, 482 aa), A0U89_RS14505 (WP_070403981.1, 456 aa), A0U89_RS15770 (WP_261764167.1, 167 aa), A0U89_RS16195 (WP_070404265.1, 463 aa), A0U89_RS18340 (WP_261764172.1, 60 aa)
  (1) succinate semialdehyde + NADP(+) + H2O = succinate + NADPH + 2 H(+). (2) succinate semialdehyde + NAD(+) + H2O = succinate + NADH + 2 H(+)
- PutA, Proline dehydrogenase (COG0506; EC 1.5.5.2): A0U89_RS13080 (WP_070403424.1, 1200 aa)
  L-proline + a quinone = (S)-1-pyrroline-5-carboxylate + a quinol + H(+)
